Organism: Sphingobacterium deserti. Proteins placed by automatic annotation (unreviewed entries).

Sub-pathway: IMP from 5-formamido-1-(5-phospho-D-ribosyl)imidazole-4-carboxamide
Step 1 of 1: IMP cyclohydrolase (EC 3.5.4.10); phosphoribosylaminoimidazolecarboxamide formyltransferase (EC 2.1.2.3). Genes: purH (DI53_0504, A0A0B8T3K1)
  IMP + H2O = 5-formamido-1-(5-phospho-D-ribosyl)imidazole-4-carboxamide [RHEA:18445]
  (6R)-10-formyltetrahydrofolate + 5-amino-1-(5-phospho-beta-D-ribosyl)imidazole-4-carboxamide = 5-formamido-1-(5-phospho-D-ribosyl)imidazole-4-carboxamide + (6S)-5,6,7,8-tetrahydrofolate [RHEA:22192]

Sub-pathway: N(1)-(5-phospho-D-ribosyl)glycinamide from 5-phospho-alpha-D-ribose 1-diphosphate
Step 2 of 2: phosphoribosylamine--glycine ligase (EC 6.3.4.13). Genes: purD (DI53_1763, A0A0B8T817)
  5-phospho-beta-D-ribosylamine + glycine + ATP = N(1)-(5-phospho-beta-D-ribosyl)glycinamide + ADP + phosphate + H(+) [RHEA:17453]

Sub-pathway: N(2)-formyl-N(1)-(5-phospho-D-ribosyl)glycinamide from N(1)-(5-phospho-D-ribosyl)glycinamide (10-formyl THF route)
Step 1 of 1: phosphoribosylglycinamide formyltransferase 1 (EC 2.1.2.2). Genes: purN (DI53_0502, A0A0B8TA90)
  N(1)-(5-phospho-beta-D-ribosyl)glycinamide + (6R)-10-formyltetrahydrofolate = N(2)-formyl-N(1)-(5-phospho-beta-D-ribosyl)glycinamide + (6S)-5,6,7,8-tetrahydrofolate + H(+) [RHEA:15053]

Sub-pathway: 5-amino-1-(5-phospho-D-ribosyl)imidazole from N(2)-formyl-N(1)-(5-phospho-D-ribosyl)glycinamide
Step 1 of 2: phosphoribosylformylglycinamidine synthase (EC 6.3.5.3). Genes: purL (DI53_0230, A0A0B8TCK0)
  N(2)-formyl-N(1)-(5-phospho-beta-D-ribosyl)glycinamide + L-glutamine + ATP + H2O = 2-formamido-N(1)-(5-O-phospho-beta-D-ribosyl)acetamidine + L-glutamate + ADP + phosphate + H(+) [RHEA:17129]
Step 2 of 2: phosphoribosylformylglycinamidine cyclo-ligase (EC 6.3.3.1). Genes: DI53_0314 (A0A0B8TC43)
  2-formamido-N(1)-(5-O-phospho-beta-D-ribosyl)acetamidine + ATP = 5-amino-1-(5-phospho-beta-D-ribosyl)imidazole + ADP + phosphate + H(+) [RHEA:23032]

Sub-pathway: 5-amino-1-(5-phospho-D-ribosyl)imidazole-4-carboxylate from 5-amino-1-(5-phospho-D-ribosyl)imidazole (N5-CAIR route)
Step 1 of 2: 5-(carboxyamino)imidazole ribonucleotide synthase (EC 6.3.4.18). Genes: purK (DI53_0856, A0A0B8T9F9)
  5-amino-1-(5-phospho-beta-D-ribosyl)imidazole + hydrogencarbonate + ATP = 5-carboxyamino-1-(5-phospho-D-ribosyl)imidazole + ADP + phosphate + 2 H(+) [RHEA:19317]
Step 2 of 2: 5-(carboxyamino)imidazole ribonucleotide mutase (EC 5.4.99.18). Genes: purE (DI53_0855, A0A0B8T4Z4)
  5-carboxyamino-1-(5-phospho-D-ribosyl)imidazole + H(+) = 5-amino-1-(5-phospho-D-ribosyl)imidazole-4-carboxylate [RHEA:13193]

Sub-pathway: 5-amino-1-(5-phospho-D-ribosyl)imidazole-4-carboxamide from 5-amino-1-(5-phospho-D-ribosyl)imidazole-4-carboxylate
Step 1 of 2: phosphoribosylaminoimidazolesuccinocarboxamide synthase (EC 6.3.2.6). Genes: purC (DI53_1016, A0A0B8TB23)
  5-amino-1-(5-phospho-D-ribosyl)imidazole-4-carboxylate + L-aspartate + ATP = (2S)-2-[5-amino-1-(5-phospho-beta-D-ribosyl)imidazole-4-carboxamido]succinate + ADP + phosphate + 2 H(+) [RHEA:22628]
Step 2 of 2: adenylosuccinate lyase (EC 4.3.2.2). Genes: DI53_2400 (A0A0B8T6P4)
  N(6)-(1,2-dicarboxyethyl)-AMP = fumarate + AMP [RHEA:16853]
  (2S)-2-[5-amino-1-(5-phospho-beta-D-ribosyl)imidazole-4-carboxamido]succinate = 5-amino-1-(5-phospho-beta-D-ribosyl)imidazole-4-carboxamide + fumarate [RHEA:23920]

Sub-pathway: formate from 10-formyl-5,6,7,8-tetrahydrofolate
Step 1 of 1: formyltetrahydrofolate deformylase (EC 3.5.1.10). Genes: purU (DI53_0783, A0A0B8TB83)
  (6R)-10-formyltetrahydrofolate + H2O = (6S)-5,6,7,8-tetrahydrofolate + formate + H(+) [RHEA:19833]

Pathway: IMP biosynthesis via de novo pathway (purine metabolism) in Sphingobacterium deserti.
